Amino acid metabolism > degradation > branched-chain amino acid > isovaleryl-CoA-dehydrogenase (IVDH)
Oryza brachyantha, MapMan bin assignment (PLAZA 5.0)

Identifier: 4.2.7.3
Parent bin: Amino acid metabolism > degradation > branched-chain amino acid

Genes assigned to this bin (1):
- LOC102702468 (isovaleryl-CoA dehydrogenase, mitochondrial)
